Lipids in Olleya marilimosa CAM030
Subsystem of EMBL GEMs Olleya marilimosa CAM030, a genome-scale metabolic model of Olleya marilimosa CAM030. It holds 7 reactions and 7 genes.
The model file names no subsystems; reactions are grouped by the subsystem or pathway that their identifiers have in BiGG, VMH, KEGG or MetaCyc, so a group may be only a fragment of its pathway.

reaction | equation | compartment | EC | gene rule | PMID
Acetyl CoA C acyltransferase  decanoyl CoA | Acetyl-CoA + Decanoyl CoA ⇌ 3-Oxododecanoyl-CoA + CoA | cytosol | 2.3.1.16 | M890_RS0100985 | -
Acetyl CoA C acyltransferase  dodecanoyl CoA | Acetyl-CoA + Dodecanoyl CoA n C120CoA ⇌ 3-Oxotetradecanoyl-CoA + CoA | cytosol | - | M890_RS0100985 | -
Acyl CoA dehydrogenase  2 methylbutnoyl CoA | O2 + 2 2-Methylbutanoyl-CoA → 2 H2O + 2 Trans-2-Methylbut-2-enoyl-CoA | cytosol | 1.3.99.2 | M890_RS0100980 or M890_RS0111210 | -
Acyl CoA dehydrogenase  decanoyl CoA | NAD+ + Decanoyl CoA ⇌ Trans-Dec-2-enoyl-CoA + H+ + NADH | cytosol | 1.1.1, 1.3.99.3 | M890_RS0112110 | -
Acyl CoA dehydrogenase  dodecanoyl CoA | NAD+ + Dodecanoyl CoA n C120CoA ⇌ H+ + NADH + Trans Dodec 2 enoyl CoA | cytosol | - | M890_RS0112110 | -
3 hydroxyacyl CoA dehydrogenase | NAD+ + 3-Hydroxy-2-methylpropanoate → H+ + NADH + S Methylmalonate semialdehyde | cytosol | - | M890_RS0100990 | -
B-ketoacyl synthetase (n-C14:0) | Acetyl-CoA + 17 H+ + 6 Malonyl-CoA + 12 NADPH → 6 CO2 + 7 CoA + 5 H2O + 12 NADP+ + Tetradecanoate (n-C14:0) | cytosol | 2.3.1.41 | fabF and M890_RS0111690 | -